One subsystem of AGORA2 Mycobacterium avium 104, a genome-scale metabolic model of Mycobacterium avium 104, version 2.01: 29 reactions and 74 genes.
Reactions are grouped by the subsystem they have in other AGORA2 strains.

1. ATP synthase (four protons for one ATP), EC 3.6.3.14
   ADP [cytoplasm] + 4 H+ [extracellular] + phosphate [cytoplasm] → ATP [cytoplasm] + H2O [cytoplasm] + 3 H+ [cytoplasm]
   Genes: MAV_RS07290 and (WP_003873219.1 or MAV_RS07300) and MAV_RS07295 and unknown gene and MAV_RS07260 and unknown gene and MAV_RS07285 and unknown gene and MAV_RS07280

2. cytochrome-c oxidase (2 protons), EC 1.9.3.1
   2 Ferrocytochrome C + 2 H+ + 0.5 O2 → 2 Ferricytochrome c + H2O  (cytoplasm)
   Genes: MAV_RS13255 or MAV_RS10935 or MAV_RS18730 or MAV_RS09275 or MAV_RS04605 or MAV_RS10975

3. cytochrome-c oxidase (H+/e- = 2), EC 1.9.3.1
   2 Ferrocytochrome C [cytoplasm] + 6 H+ [cytoplasm] + 0.5 O2 [cytoplasm] → 2 Ferricytochrome c [cytoplasm] + H2O [cytoplasm] + 4 H+ [extracellular]
   Genes: unknown gene and (MAV_RS09275 or MAV_RS04605 or MAV_RS10975) and MAV_RS10935 and MAV_RS18730

4. cytochrome oxidase bd (ubiquinol-8: 2 protons), EC 1.10.3.14
   2 H+ [cytoplasm] + 0.5 O2 [cytoplasm] + Ubiquinol-8 [cytoplasm] → H2O [cytoplasm] + 2 H+ [extracellular] + Ubiquinone-8 [cytoplasm]
   Genes: (MAV_RS15105 and MAV_RS15100) or (MAV_RS20615 and unknown genes or (MAV_RS10960 and unknown genes and MAV_RS10965 and unknown genes and MAV_RS15115 and unknown gene and MAV_RS15110)

5. formate dehydrogenase (quinone-8: 2 protons), EC 1.1.5.6
   Formate [cytoplasm] + 3 H+ [cytoplasm] + Ubiquinone-8 [cytoplasm] → CO2 [cytoplasm] + 2 H+ [extracellular] + Ubiquinol-8 [cytoplasm]
   Genes: unknown genes and MAV_RS02040 and unknown genes and (MAV_RS02030 or MAV_RS02035)

6. FMNH2-dependent monooxygenase, EC 1.14.14.5
   Reduced FMN + Isethionic acid + O2 → FMN + glycolaldehyde + H2O + H+ + Sulfite  (cytoplasm)
   Genes: MAV_RS16380 or WP_009977711.1 or WP_011726164.1 or MAV_RS22230

7. FMNH2-dependent monooxygenase (methanesulfonate), EC 1.14.14.34, 1.14.14.5, 1.14.14.
   Reduced FMN + methanesulfonate + O2 → formaldehyde + FMN + H2O + H+ + Sulfite  (cytoplasm)
   Genes: MAV_RS22230 or WP_011726164.1 or WP_009977711.1 or MAV_RS16380

8. FMNH2-dependent monooxygenase (ethanesulfonate)
   ethanesulfonate + Reduced FMN + O2 → Acetaldehyde + FMN + H2O + H+ + Sulfite  (cytoplasm)
   Genes: MAV_RS16380 or WP_009977711.1 or WP_011726164.1 or MAV_RS22230

9. FMNH2-dependent monooxygenase (butanesulfonate), EC 1.14.14.5
   butanesulfonate + Reduced FMN + O2 → Butanal + FMN + H2O + H+ + Sulfite  (cytoplasm)
   Genes: WP_009977711.1 or WP_011726164.1 or MAV_RS22230 or MAV_RS16380

10. FMN-dependent monooxygenase (hexanesulfonate)
   Reduced FMN + hexanesulfonate + O2 → FMN + H2O + H+ + hexanal + Sulfite  (cytoplasm)
   Genes: MAV_RS16380 or MAV_RS22230 or WP_011726164.1 or WP_009977711.1

11. FMNH2-dependent monooxygenase (sulfoacetate)
   Reduced FMN + O2 + sulfoacetate → FMN + glyoxylate + H2O + H+ + Sulfite  (cytoplasm)
   Genes: MAV_RS16380 or MAV_RS22230 or WP_011726164.1 or WP_009977711.1

12. Fe2 NAD oxidoreductase
   2 Fe2+ + H+ + NAD+ ⇌ 2 Fe3+ + NADH  (cytoplasm)
   Genes: MAV_RS23915 or MAV_RS24720

13. flavin reductase (NAD), EC 1.5.1.36, 1.5.1.41
   H+ + NADH + Riboflavin → NAD+ + Reduced riboflavin  (cytoplasm)
   Genes: MAV_RS20735

14. ferredoxin oxidoreductase, EC 1.18.1.2
   Reduced ferredoxin + NADP+ ⇌ Oxidized ferredoxin + H+ + NADPH  (cytoplasm)
   Genes: MAV_RS24335 or MAV_RS04865 or MAV_RS19200

15. hydrogenase (ubiquinone-8: 2 protons), EC 1.12.99.6
   Hydrogen [cytoplasm] + 2 H+ [cytoplasm] + Ubiquinone-8 [cytoplasm] → 2 H+ [extracellular] + Ubiquinol-8 [cytoplasm]
   Genes: (MAV_RS12800 and MAV_RS12805) or (MAV_RS24535 and unknown genes and MAV_RS15100 and unknown genes and MAV_RS24510 and MAV_RS24525 and unknown gene and MAV_RS24530)

16. Hydrogenase (Demethylmenaquinone-8: 2 protons), EC 1.12.99.6
   2-Demethylmenaquinone 8 + Hydrogen → 2-Demethylmenaquinol 8  (cytoplasm)
   Genes: MAV_RS12805 and MAV_RS12800

17. NADH dehydrogenase (ubiquinone-8 ), EC 1.6.5.3
   H+ + NADH + Ubiquinone-8 → NAD+ + Ubiquinol-8  (cytoplasm)
   Genes: WP_023860988.1 or MAV_RS22930 or WP_011723841.1 or MAV_RS05395 or WP_009979431.1 or MAV_RS13675 or MAV_RS19675 or WP_003876526.1

18. NADH dehydrogenase (ubiquinone-8 & 3.5 protons), EC 1.6.5.3
   4.5 H+ [cytoplasm] + NADH [cytoplasm] + Ubiquinone-8 [cytoplasm] → 3.5 H+ [extracellular] + NAD+ [cytoplasm] + Ubiquinol-8 [cytoplasm]
   Genes: (MAV_RS04430 and unknown gene) or (MAV_RS19390 and MAV_RS19325 and MAV_RS19375 and MAV_RS19385 and MAV_RS19360 and MAV_RS19380 and MAV_RS19370 and MAV_RS19335 and MAV_RS19345 and MAV_RS19340 and MAV_RS19355 and MAV_RS19350 and MAV_RS19365 and MAV_RS19330)

19. NADH dehydrogenase (demethylmenaquinone-8 & 2.8 protons), EC 1.6.5.3
   2-Demethylmenaquinone 8 [cytoplasm] + 3.8 H+ [cytoplasm] + NADH [cytoplasm] → 2-Demethylmenaquinol 8 [cytoplasm] + 2.8 H+ [extracellular] + NAD+ [cytoplasm]
   Genes: MAV_RS04430 and unknown gene

20. NADH dehydrogenase (demethylmenaquinone-8 & 0 protons), EC 1.6.5.3
   2-Demethylmenaquinone 8 + H+ + NADH → 2-Demethylmenaquinol 8 + NAD+  (cytoplasm)
   Genes: WP_011723841.1 or WP_023860988.1 or MAV_RS22930 or MAV_RS19675 or WP_003876526.1 or WP_009979431.1 or MAV_RS13675 or MAV_RS05395

21. Nitrate reductase (Ubiquinol-8), EC 1.7.99.4
   2 H+ [cytoplasm] + Nitrate [cytoplasm] + Ubiquinol-8 [cytoplasm] → H2O [cytoplasm] + 2 H+ [extracellular] + Nitrite [cytoplasm] + Ubiquinone-8 [cytoplasm]
   Genes: MAV_RS21775 or MAV_RS09915 or (MAV_RS06250 and MAV_RS06260 and MAV_RS06255 and MAV_RS06245)

22. nitrite Reductase (NADH), EC 1.7.1.15
   5 H+ + 3 NADH + Nitrite → 2 H2O + 3 NAD+ + Ammonium  (cytoplasm)
   Genes: MAV_RS23570 and (MAV_RS21775 or MAV_RS09915) and MAV_RS23575

23. Nitrite reductase (NADP), EC 1.7.1.4
   5 H+ + 3 NADPH + Nitrite → 2 H2O + 3 NADP+ + Ammonium  (cytoplasm)
   Genes: MAV_RS23575 or MAV_RS23570

24. sn-glycerol 3-phosphate:quinone oxidoreductase
   Glycerol 3-phosphate + Chinone ⇌ Dihydroxyacetone phosphate + Hydroquinone  (cytoplasm)
   Genes: MAV_RS10440 or WP_003874498.1 or MAV_RS20520 or WP_009976443.1

25. cytochrome oxidase bd (menaquinol-8: 2 protons), EC 1.10.3.12
   2 H+ [cytoplasm] + Menaquinol 8 [cytoplasm] + 0.5 O2 [cytoplasm] → H2O [cytoplasm] + 2 H+ [extracellular] + Menaquinone 8 [cytoplasm]
   Genes: MAV_RS10960 or MAV_RS15100 or MAV_RS10965 or MAV_RS15105 or MAV_RS20615

26. Hydrogenase (menaquinone8: 2 protons), EC 1.12.99.6
   Hydrogen [cytoplasm] + 2 H+ [cytoplasm] + Menaquinone 8 [cytoplasm] → 2 H+ [extracellular] + Menaquinol 8 [cytoplasm]
   Genes: MAV_RS12800 and MAV_RS12805

27. Nitrate reductase (Menaquinol-8), EC 1.7.99.4
   2 H+ [cytoplasm] + Menaquinol 8 [cytoplasm] + Nitrate [cytoplasm] → H2O [cytoplasm] + 2 H+ [extracellular] + Menaquinone 8 [cytoplasm] + Nitrite [cytoplasm]
   Genes: MAV_RS23575 or MAV_RS09915 or MAV_RS21775 or (MAV_RS06245 and MAV_RS06250 and MAV_RS06255 and MAV_RS06260)

28. NADH dehydrogenase (menaquinone-8 & 0 protons), EC 1.6.5.3
   H+ + Menaquinone 8 + NADH → Menaquinol 8 + NAD+  (cytoplasm)
   Genes: WP_023860988.1 or MAV_RS22930 or WP_011723841.1 or MAV_RS05395 or WP_009979431.1 or MAV_RS13675 or MAV_RS19675 or WP_003876526.1

29. NADH dehydrogenase (menaquinone-8 & 2 protons), EC 1.6.5.3
   3 H+ [cytoplasm] + Menaquinone 8 [cytoplasm] + NADH [cytoplasm] → 2 H+ [extracellular] + Menaquinol 8 [cytoplasm] + NAD+ [cytoplasm]
   Genes: MAV_RS04430 and unknown gene

Subsystem: Respiration